L-threonine degradation via oxydo-reductase pathway in Agrococcus jenensis

Class: Amino-acid degradation. Proteins placed by automatic annotation (unreviewed entries).

Sub-pathway: glycine from L-threonine
Step 2 of 2: glycine C-acetyltransferase (EC 2.3.1.29). Genes: kbl (EDD26_0607, A0A3N2ARA1)
  glycine + acetyl-CoA = (2S)-2-amino-3-oxobutanoate + CoA [RHEA:20736]
